L-tryptophan biosynthesis in Domibacillus aminovorans

Class: Amino-acid biosynthesis. Proteins placed by automatic annotation (unreviewed entries).

Sub-pathway: L-tryptophan from chorismate
Step 1 of 5: anthranilate synthase (EC 4.1.3.27). Genes: trpE (AWH49_15270, A0A177L656)
  chorismate + L-glutamine = anthranilate + pyruvate + L-glutamate + H(+) [RHEA:21732]
Step 2 of 5: anthranilate phosphoribosyltransferase (EC 2.4.2.18). Genes: trpD (AWH49_15265, A0A177L6M7)
  N-(5-phospho-beta-D-ribosyl)anthranilate + diphosphate = 5-phospho-alpha-D-ribose 1-diphosphate + anthranilate [RHEA:11768]
Step 3 of 5: phosphoribosylanthranilate isomerase (EC 5.3.1.24). Genes: trpF (AWH49_15255, A0A177L641)
  N-(5-phospho-beta-D-ribosyl)anthranilate = 1-(2-carboxyphenylamino)-1-deoxy-D-ribulose 5-phosphate [RHEA:21540]
Step 4 of 5: indole-3-glycerol-phosphate synthase (EC 4.1.1.48). Genes: trpC (AWH49_15260, A0A177L561)
  1-(2-carboxyphenylamino)-1-deoxy-D-ribulose 5-phosphate + H(+) = (1S,2R)-1-C-(indol-3-yl)glycerol 3-phosphate + CO2 + H2O [RHEA:23476]
Step 5 of 5: tryptophan synthase (EC 4.2.1.20). Genes: trpB (AWH49_03960, A0A177KZP9), trpB (AWH49_15250, A0A177L614), trpA (AWH49_15245, A0A177L6I3)
  (1S,2R)-1-C-(indol-3-yl)glycerol 3-phosphate + L-serine = D-glyceraldehyde 3-phosphate + L-tryptophan + H2O [RHEA:10532]
